Organism: Gadus morhua. Proteins placed by automatic annotation (unreviewed entries).

Member: Delta(14)-sterol reductase (EC 1.3.1.70). Genes: TM7SF2 (A0A8C4ZW66)
  4,4-dimethyl-5alpha-cholesta-8,24-dien-3beta-ol + NADP(+) = 4,4-dimethyl-5alpha-cholesta-8,14,24-trien-3beta-ol + NADPH + H(+) [RHEA:18561]
Member: diphosphomevalonate decarboxylase (EC 4.1.1.33). Genes: ENSGMOG00000003682.2 (A0A8C4Z315)
  (R)-5-diphosphomevalonate + ATP = isopentenyl diphosphate + ADP + CO2 + phosphate [RHEA:23732]
Member: 7-dehydrocholesterol reductase (EC 1.3.1.21). Genes: ENSGMOG00000000372.2 (A0A8C4YW55)
  cholesterol + NADP(+) = 7-dehydrocholesterol + NADPH + H(+) [RHEA:23984]
  7-dehydrodesmosterol + NADPH + H(+) = desmosterol + NADP(+) [RHEA:46740]

Pathway: cholesterol biosynthesis (steroid biosynthesis) in Gadus morhua.
